A KEGG organism pathway
Organism: Mandrillus leucophaeus (drill) (Eukaryotes > Animals > Mammals > Primates)
Derived from the reference map by orthology, which does not show that the pathway is active here.

Interactions and regulation (reference wiring, genes placed by orthology):
- BMP2/BMP4/BMP6 activates BMPR1A/BMPR1B/ACVR1.
- BMPR1A/BMPR1B/ACVR1 activates SMAD1/SMAD5/SMAD9 by phosphorylation.
- BMPR1A/BMPR1B/ACVR1 binds BMPR2/ACVR2A and the complex of HJV + NEO1.
- The complex of SMAD4 + SMAD1/SMAD5/SMAD9 induces expression of HAMP.
- The complex of Fe3+ + TF activates TFRC.
- TFRC activates the complex of TFR2 + HFE.
- The complex of TFR2 + HFE binds HJV.
- Fe3+ binds TF.
- NEO1 binds HJV.
- RGMA/RGMB binds BMPR1A/BMPR1B/ACVR1.
- SMAD1/SMAD5/SMAD9 activates SMAD4.
- HFE binds TFR2.
- GREM1/GREM2 inhibits BMP2 group (BMP2, BMP4, BMP5, BMP6, BMP7, BMP8A, GDF5, GDF6, GDF7, 105530676 [BMP7], 105537979 [BMP8]).
- BMP2 group activates BMPR2/AMHR2.
- 105548905 [NBL1] inhibits BMP2 group.
- CHRD inhibits BMP2 group.
- BMP2/BMP4 activates BMPR1A/BMPR1B/ACVR1.
- NOG inhibits BMP2 group.
- BAMBI inhibits BMPR1A/BMPR1B/ACVR1.
- The complex of SMAD4 + SMAD1/SMAD5/SMAD9 induces expression of ID1/ID2/ID3.
- MAPK3/MAPK1 inhibits SMAD1/SMAD5/SMAD9 and SMAD2/SMAD3.
- SMAD2/SMAD3 activates SMAD4.
- TMEM53 inhibits SMAD1/SMAD5/SMAD9.
- LEMD3 inhibits SMAD1/SMAD5/SMAD9 and SMAD2/SMAD3.
- THBS1 inhibits LTBP1.
- LTBP1 inhibits TGFB1/TGFB2/TGFB3.
- TGFB1/TGFB2/TGFB3 activates TGFBR2.
- TGFBR2 activates RHOA and PPP2R1A group (PPP2R1A, PPP2R1B, PPP2CA, PPP2CB).
- PPP2R1A group activates RPS6KB1/RPS6KB2 by dephosphorylation.
- RHOA activates ROCK1.
- DCN inhibits TGFB1/TGFB2/TGFB3.
- BAMBI inhibits TGFBR1.
- TGFBR1 activates SMAD2/SMAD3 by phosphorylation.
- SMURF1/SMURF2 inhibits the complex of TGFBR2 + TGFBR1.
- ZFYVE9/ZFYVE16 dissociates from SMAD2/SMAD3.
- The complex of SMAD4 + SMAD2/SMAD3 activates the complex of TFDP1 + E2F5/E2F4 + RBL1.
- The complex of TFDP1 + E2F5/E2F4 + RBL1 represses expression of MYC.
- MYC inhibits CDKN2B.
- The complex of SKP1 + CUL1 + RBX1 inhibits SMAD2/SMAD3.
- SKI binds the complex of NCOR1 + SKIL + HDAC2/HDAC1 + SIN3A.
- The complex of SKI + NCOR1 + SKIL + HDAC2/HDAC1 + SIN3A inhibits SMAD4.
- FMOD inhibits TGFB1/TGFB2/TGFB3.
- EMP3 binds TGFBR2.
- LRRC32/NRROS activates TGFB1/TGFB2/TGFB3 by binding.
- TGIF1/TGIF2 inhibits SMAD2/SMAD3.
- The complex of SP1 + EP300/CREBBP induces expression of CDKN2B.
- FST inhibits INHBA/INHBC/INHBE.
- INHBA/INHBC/INHBE activates ACVR2A/ACVR2B.
- INHBA/INHBC/INHBE inhibits TGFB1/TGFB2/TGFB3 and NODAL.
- NODAL activates ACVR2A/ACVR2B.
- LEFTY2/105552331 [LEFTY] inhibits TGFB1/TGFB2/TGFB3 and NODAL.
- IGSF1 inhibits ACVR1/ACVR1B.
- ACVR1/ACVR1B activates SMAD2/SMAD3 by phosphorylation.
- BAMBI inhibits ACVR1/ACVR1B.
- ACVR1B/ACVR1C activates SMAD2/SMAD3 by phosphorylation.
- The complex of SMAD4 + SMAD2/SMAD3 induces expression of PITX2.

Genes:
- SKP1 (105531322): S-phase kinase-associated protein 1 isoform X1 [K03094]
- TNF (105554159): tumor necrosis factor [K03156]
- CUL1 (105546373): cullin-1 [K03347]
- PPP2R1A (105528891): serine/threonine-protein phosphatase 2A 65 kDa regulatory subunit A alpha isoform [K03456]
- PPP2R1B (105537397): serine/threonine-protein phosphatase 2A 65 kDa regulatory subunit A beta isoform isoform X1 [K03456]
- RBX1 (105538834): E3 ubiquitin-protein ligase RBX1 [K03868; EC 2.3.2.32]
- MAPK3 (105541405): mitogen-activated protein kinase 3 isoform X1 [K04371; EC 2.7.11.24]
- MAPK1 (105544764): mitogen-activated protein kinase 1 [K04371; EC 2.7.11.24]
- MYC (105537628): myc proto-oncogene protein [K04377]
- PPP2CA (105531324): serine/threonine-protein phosphatase 2A catalytic subunit alpha isoform [K04382; EC 3.1.3.16]
- PPP2CB (105537996): serine/threonine-protein phosphatase 2A catalytic subunit beta isoform [K04382; EC 3.1.3.16]
- TGFBR2 (105543507): TGF-beta receptor type-2 [K04388; EC 2.7.11.30]
- EP300 (105538831): histone acetyltransferase p300 isoform X1 [K04498; EC 2.3.1.48]
- CREBBP (105541509): CREB-binding protein [K04498; EC 2.3.1.48]
- SMAD2 (105531149): mothers against decapentaplegic homolog 2 isoform X1 [K04500]
- SMAD4 (105531177): mothers against decapentaplegic homolog 4 [K04501]
- RHOA (105540348): transforming protein RhoA [K04513]
- ROCK1 (105551188): rho-associated protein kinase 1 [K04514; EC 2.7.11.39]
- NCOR1 (105536022): nuclear receptor corepressor 1 [K04650]
- CHRD (105541016): chordin [K04657]
- NOG (105539112): noggin [K04658]
- DCN (105545870): decorin isoform X1 [K04660]
- FST (105553461): follistatin [K04661]
- BMP4 (105553593): bone morphogenetic protein 4 [K04662]
- BMP5 (105555236): bone morphogenetic protein 5 [K04663]
- GDF5 (105533838): growth differentiation factor 5 [K04664]
- NODAL (105547525): nodal [K04666]
- INHBA (105550238): inhibin beta A chain [K04667]
- 105552331: left-right determination factor [K04668]
- LEFTY2 (105552334): left-right determination factor [K04668]
- ACVR2A (105531383): activin receptor type-2A isoform X1 [K04670; EC 2.7.11.30]
- BMPR2 (105535403): bone morphogenetic protein receptor type-2 [K04671; EC 2.7.11.30]
- AMHR2 (105548519): anti-Muellerian hormone type-2 receptor isoform X1 [K04672; EC 2.7.11.30]
- BMPR1A (105550469): bone morphogenetic protein receptor type-1A [K04673; EC 2.7.11.30]
- TGFBR1 (105549297): TGF-beta receptor type-1 [K04674; EC 2.7.11.30]
- ACVR1 (105547991): activin receptor type-1 [K04675; EC 2.7.11.30]
- SMAD1 (105544583): mothers against decapentaplegic homolog 1 [K04676]
- SMURF1 (105543758): E3 ubiquitin-protein ligase SMURF1 [K04678; EC 2.3.2.26]
- SMURF2 (105551754): E3 ubiquitin-protein ligase SMURF2 [K04678; EC 2.3.2.26]
- ZFYVE9 (105534859): MAD, mothers against decapentaplegic interacting protein [K04679]
- ZFYVE16 (105550601): MAD, mothers against decapentaplegic interacting protein [K04679]
- ID1 (105539499): DNA-binding protein inhibitor ID1 [K04680]
- RBL1 (105535811): retinoblastoma-like protein 1 [K04681]
- E2F5 (105550669): transcription factor E2F4/5 [K04682]
- E2F4 (105551446): transcription factor E2F4/5 [K04682]
- TFDP1 (105539237): transcription factor Dp-1 [K04683]
- SP1 (105554908): transcription factor Sp1 [K04684]
- CDKN2B (105533793): cyclin-dependent kinase inhibitor 2B [K04685]
- PITX2 (105553065): paired-like homeodomain transcription factor 2 [K04686]
- IFNG (105537103): interferon gamma [K04687]
- RPS6KB1 (105539063): ribosomal protein S6 kinase beta-1 isoform X1 [K04688; EC 2.7.11.1]
- RPS6KB2 (105544470): ribosomal protein S6 kinase beta-2 [K04688; EC 2.7.11.1]
- HDAC2 (105532430): histone deacetylase 2 isoform X1 [K06067; EC 3.5.1.98]
- HDAC1 (105535063): histone deacetylase 1 isoform X1 [K06067; EC 3.5.1.98]
- TFRC (105538770): transferrin receptor protein 1 [K06503]
- NEO1 (105529869): neogenin [K06766]
- FBN1 (105529986): fibrillin-1 [K06825]
- RGMB (105529962): RGM domain family member B [K06847]
- FMOD (105547078): fibromodulin [K08121]
- BAMBI (105552645): BMP and activin membrane-bound inhibitor [K10162]
- SIN3A (105554108): paired amphipathic helix protein Sin3a isoform X1 [K11644]
- TGFB1 (105542552): transforming growth factor beta-1 [K13375]
- TGFB2 (105544786): transforming growth factor beta-2 isoform X1 [K13376]
- TGFB3 (105540815): transforming growth factor beta-3 [K13377]
- ACVR1B (105555422): activin receptor type-1B isoform X1 [K13567; EC 2.7.11.30]
- ACVR1C (105548015): activin receptor type-1C isoform X1 [K13568; EC 2.7.11.30]
- BMPR1B (105549600): bone morphogenetic protein receptor type-1B isoform X1 [K13578; EC 2.7.11.30]
- ACVR2B (105553438): activin receptor type-2B [K13596; EC 2.7.11.30]
- TF (105532140): serotransferrin isoform X1 [K14736]
- BMP6 (105546481): bone morphogenetic protein 6 [K16620]
- 105530676: bone morphogenetic protein 7 [K16621]
- BMP7 (105538315): bone morphogenetic protein 7 [K16621]
- BMP8A (105537961): bone morphogenetic protein 8 [K16622]
- 105537979: bone morphogenetic protein 8 [K16622]
- SMAD5 (105531296): mothers against decapentaplegic homolog 5 [K16790]
- SMAD9 (105548796): mothers against decapentaplegic homolog 9 [K16791]
- THBS1 (105546194): thrombospondin-1 [K16857]
- ID2 (105528542): DNA-binding protein inhibitor ID2 [K17693]
- ID3 (105538087): DNA-binding protein inhibitor ID3 [K17694]
- SKIL (105549690): Ski-like protein [K18499]
- TGIF1 (105551170): homeobox protein TGIF1 [K19383]
- LEMD3 (105537087): inner nuclear membrane protein Man1 [K19410]
- TGIF2 (105533813): homeobox protein TGIF2 [K19553]
- 105548905: neuroblastoma suppressor of tumorigenicity 1 [K19558]
- LTBP1 (105542615): latent transforming growth factor beta binding protein 1 [K19559]
- GDF6 (105538749): growth differentiation factor 6 [K20012]
- GDF7 (105533087): growth differentiation factor 7 [K20013]
- BMP2 (105552761): bone morphogenetic protein 2 [K21283]
- INHBC (105545568): inhibin beta C chain [K22688]
- INHBE (105545571): inhibin beta E chain [K22689]
- RGMA (105538508): repulsive guidance molecule A [K23096]
- HJV (105550272): hemojuvelin [K23100]
- HAMP (105541310): hepcidin [K23106]
- GREM1 (105546025): gremlin [K23318]
- GREM2 (105550140): gremlin [K23318]
- THSD4 (105538674): thrombospondin type-1 domain-containing protein 4 [K23377]
- SMAD3 (105530839): mothers against decapentaplegic homolog 3 isoform X1 [K23605]
- TFR2 (105543672): transferrin receptor protein 2 [K23910]
- IGSF1 (105545786): immunoglobulin superfamily member 1 [K26168]
- EMP3 (105539214): epithelial membrane protein 3 [K26257]
- LRRC32 (105546276): transforming growth factor beta activator LRRC32 [K26316]
- NRROS (105538761): transforming growth factor beta activator LRRC33 [K26317]
- SKI (105544674): Ski oncogene [K26503]
- HFE (105529338): hereditary hemochromatosis protein [K26535]
- TMEM53 (105555079): transmembrane protein 53 [K28359]

The pathway described above: TGF-beta signaling pathway - Mandrillus leucophaeus (drill)
KEGG pathway mleu04350
Class: Environmental Information Processing > Signal transduction
